Peptidoglycan biosynthesis in Acetobacter oeni

Class: Cell wall biogenesis. Proteins placed by automatic annotation (unreviewed entries).

Member: D-alanine--D-alanine ligase (EC 6.3.2.4). Genes: ddl (AOE01nite_07670, A0A511XHX9)
  2 D-alanine + ATP = D-alanyl-D-alanine + ADP + phosphate + H(+) [RHEA:11224]
Member: UDP-N-acetylmuramate dehydrogenase (EC 1.3.1.98). Genes: murB (AOE01nite_07680, A0A511XHZ1)
  UDP-N-acetyl-alpha-D-muramate + NADP(+) = UDP-N-acetyl-3-O-(1-carboxyvinyl)-alpha-D-glucosamine + NADPH + H(+) [RHEA:12248]
Member: glutamate racemase (EC 5.1.1.3). Genes: murI (AOE01nite_03790, A0A511XGS8)
  L-glutamate = D-glutamate [RHEA:12813]
Member: UDP-N-acetylmuramoyl-L-alanine--D-glutamate ligase (EC 6.3.2.9). Genes: murD (AOE01nite_07720, A0A511XHX5)
  UDP-N-acetyl-alpha-D-muramoyl-L-alanine + D-glutamate + ATP = UDP-N-acetyl-alpha-D-muramoyl-L-alanyl-D-glutamate + ADP + phosphate + H(+) [RHEA:16429]
Member: UDP-N-acetylglucosamine 1-carboxyvinyltransferase (EC 2.5.1.7). Genes: murA (AOE01nite_03520, A0A511XGR7)
  phosphoenolpyruvate + UDP-N-acetyl-alpha-D-glucosamine = UDP-N-acetyl-3-O-(1-carboxyvinyl)-alpha-D-glucosamine + phosphate [RHEA:18681]
Member: UDP-N-acetylmuramate--L-alanine ligase (EC 6.3.2.8). Genes: murC (AOE01nite_07690, A0A511XHX1)
  UDP-N-acetyl-alpha-D-muramate + L-alanine + ATP = UDP-N-acetyl-alpha-D-muramoyl-L-alanine + ADP + phosphate + H(+) [RHEA:23372]
Member: UDP-N-acetylmuramoyl-L-alanyl-D-glutamate--2,6-diaminopimelate ligase (EC 6.3.2.13). Genes: murE (AOE01nite_07750, A0A511XI06)
  UDP-N-acetyl-alpha-D-muramoyl-L-alanyl-D-glutamate + meso-2,6-diaminopimelate + ATP = UDP-N-acetyl-alpha-D-muramoyl-L-alanyl-gamma-D-glutamyl-meso-2,6-diaminopimelate + ADP + phosphate + H(+) [RHEA:23676]
Member: peptidoglycan glycosyltransferase (EC 2.4.99.28). Genes: rodA (AOE01nite_07850, A0A511XI23)
  [GlcNAc-(1->4)-Mur2Ac(oyl-L-Ala-gamma-D-Glu-L-Lys-D-Ala-D-Ala)](n)-di-trans,octa-cis-undecaprenyl diphosphate + beta-D-GlcNAc-(1->4)-Mur2Ac(oyl-L-Ala-gamma-D-Glu-L-Lys-D-Ala-D-Ala)-di-trans,octa-cis-undecaprenyl diphosphate = [GlcNAc-(1->4)-Mur2Ac(oyl-L-Ala-gamma-D-Glu-L-Lys-D-Ala-D-Ala)](n+1)-di-trans,octa-cis-undecaprenyl diphosphate + di-trans,octa-cis-undecaprenyl diphosphate + H(+) [RHEA:23708]
Member: UDP-N-acetylmuramoyl-tripeptide--D-alanyl-D-alanine ligase (EC 6.3.2.10). Genes: murF (AOE01nite_07740, A0A511XHX0)
  D-alanyl-D-alanine + UDP-N-acetyl-alpha-D-muramoyl-L-alanyl-gamma-D-glutamyl-meso-2,6-diaminopimelate + ATP = UDP-N-acetyl-alpha-D-muramoyl-L-alanyl-gamma-D-glutamyl-meso-2,6-diaminopimeloyl-D-alanyl-D-alanine + ADP + phosphate + H(+) [RHEA:28374]
Member: phospho-N-acetylmuramoyl-pentapeptide-transferase (EC 2.7.8.13). Genes: mraY (AOE01nite_07730, A0A511XHY9)
  UDP-N-acetyl-alpha-D-muramoyl-L-alanyl-gamma-D-glutamyl-meso-2,6-diaminopimeloyl-D-alanyl-D-alanine + di-trans,octa-cis-undecaprenyl phosphate = di-trans,octa-cis-undecaprenyl diphospho-N-acetyl-alpha-D-muramoyl-L-alanyl-D-glutamyl-meso-2,6-diaminopimeloyl-D-alanyl-D-alanine + UMP [RHEA:28386]
Member: undecaprenyldiphospho-muramoylpentapeptide beta-N-acetylglucosaminyltransferase (EC 2.4.1.227). Genes: murG (AOE01nite_07700, A0A511XHW8)
  di-trans,octa-cis-undecaprenyl diphospho-N-acetyl-alpha-D-muramoyl-L-alanyl-D-glutamyl-meso-2,6-diaminopimeloyl-D-alanyl-D-alanine + UDP-N-acetyl-alpha-D-glucosamine = di-trans,octa-cis-undecaprenyl diphospho-[N-acetyl-alpha-D-glucosaminyl-(1->4)]-N-acetyl-alpha-D-muramoyl-L-alanyl-D-glutamyl-meso-2,6-diaminopimeloyl-D-alanyl-D-alanine + UDP + H(+) [RHEA:31227]
Other members. Genes: AOE01nite_17150 (A0A511XKM4), murJ (AOE01nite_28450, A0A511XNT5)
